Pathway: Viral life cycle - HIV-1 - Candidatus Methanosuratincola verstraetei
KEGG pathway mvj03250
Organism: Candidatus Methanosuratincola verstraetei (Prokaryotes > Archaea > Thermoproteota > Methanosuratincola)
Projected from a reference pathway through KEGG orthologs, so not all of it need apply to this organism.
Only part of this genome's gene assignments is listed here.
Class: Genetic Information Processing > Information processing in viruses

Genes
- spt4 (ACO0C9_03035): transcription elongation factor SPT4 [K15171]
